Organism: Dethiosulfovibrio salsuginis. Proteins placed by automatic annotation (unreviewed entries).

Sub-pathway: cob(II)yrinate a,c-diamide from sirohydrochlorin (anaerobic route)
Step 6 of 10: cobalt-precorrin-5B (C(1))-methyltransferase (EC 2.1.1.195). Genes: cbiD (SAMN06275492_12523, A0A1X7KDF3)
  Co-precorrin-5B + S-adenosyl-L-methionine = Co-precorrin-6A + S-adenosyl-L-homocysteine [RHEA:26285]
Step 10 of 10: cobyrinate a,c-diamide synthase (glutamine-hydrolyzing) (EC 6.3.5.11). Genes: cbiA (SAMN06275492_12520, A0A1X7KDA8)
  cob(II)yrinate + 2 L-glutamine + 2 ATP + 2 H2O = cob(II)yrinate a,c diamide + 2 L-glutamate + 2 ADP + 2 phosphate + 2 H(+) [RHEA:26289]

Sub-pathway: adenosylcobalamin from cob(II)yrinate a,c-diamide
Step 2 of 7: corrinoid adenosyltransferase (EC 2.5.1.17). Genes: SAMN06275492_11344 (A0A1X7JLP2)
  2 cob(II)yrinate a,c diamide + reduced [electron-transfer flavoprotein] + 2 ATP = 2 adenosylcob(III)yrinate a,c-diamide + 2 triphosphate + oxidized [electron-transfer flavoprotein] + 3 H(+) [RHEA:11528]
  2 cob(II)alamin + reduced [electron-transfer flavoprotein] + 2 ATP = 2 adenosylcob(III)alamin + 2 triphosphate + oxidized [electron-transfer flavoprotein] + 3 H(+) [RHEA:28671]
Step 5 of 7: adenosylcobinamide-phosphate guanylyltransferase (EC 2.7.7.62); adenosylcobinamide kinase (EC 2.7.1.156). Genes: SAMN06275492_11361 (A0A1X7JME4)
  adenosylcob(III)inamide phosphate + GTP + H(+) = adenosylcob(III)inamide-GDP + diphosphate [RHEA:22712]
  adenosylcob(III)inamide + GTP = adenosylcob(III)inamide phosphate + GDP + H(+) [RHEA:15765]
  adenosylcob(III)inamide + ATP = adenosylcob(III)inamide phosphate + ADP + H(+) [RHEA:15769]
Step 7 of 7: adenosylcobinamide-GDP ribazoletransferase (EC 2.7.8.26). Genes: cobS (SAMN06275492_11360, A0A1X7JLE7)
  alpha-ribazole 5'-phosphate + adenosylcob(III)inamide-GDP = adenosylcob(III)alamin 5'-phosphate + GMP + H(+) [RHEA:23560]
  alpha-ribazole + adenosylcob(III)inamide-GDP = adenosylcob(III)alamin + GMP + H(+) [RHEA:16049]

Not placed at a step:
Other members. Genes: cobD (SAMN06275492_11363, A0A1X7JLI5), cobQ (SAMN06275492_11365, A0A1X7JN96), SAMN06275492_12527 (A0A1X7KCK9), SAMN06275492_12522 (A0A1X7KDB7), SAMN06275492_12524 (A0A1X7KDC4), SAMN06275492_12526 (A0A1X7KDI3)

Pathway: adenosylcobalamin biosynthesis (cofactor biosynthesis) in Dethiosulfovibrio salsuginis.
